UMP biosynthesis via de novo pathway in Vibrio ezurae NBRC 102218

Class: Pyrimidine metabolism. Proteins placed by automatic annotation (unreviewed entries).

Sub-pathway: (S)-dihydroorotate from bicarbonate
Step 1 of 3: carbamoyl-phosphate synthase (glutamine-hydrolyzing) (EC 6.3.5.5); glutaminase (EC 3.5.1.2). Genes: carA (VEZ01S_38_00810, U3B5I4)
  hydrogencarbonate + L-glutamine + 2 ATP + H2O = carbamoyl phosphate + L-glutamate + 2 ADP + phosphate + 2 H(+) [RHEA:18633]
  L-glutamine + H2O = L-glutamate + NH4(+) [RHEA:15889]
Step 1 of 3: carbamoyl-phosphate synthase (glutamine-hydrolyzing) (EC 6.3.5.5); carbamoyl-phosphate synthase (ammonia) (EC 6.3.4.16). Genes: carB (VEZ01S_38_00820, U3CRI1)
  hydrogencarbonate + L-glutamine + 2 ATP + H2O = carbamoyl phosphate + L-glutamate + 2 ADP + phosphate + 2 H(+) [RHEA:18633]
  hydrogencarbonate + NH4(+) + 2 ATP = carbamoyl phosphate + 2 ADP + phosphate + 2 H(+) [RHEA:18029]
Step 2 of 3: aspartate carbamoyltransferase (EC 2.1.3.2). Genes: pyrB (VEZ01S_05_00530, U3CBG5)
  carbamoyl phosphate + L-aspartate = N-carbamoyl-L-aspartate + phosphate + H(+) [RHEA:20013]
Step 3 of 3: dihydroorotase (EC 3.5.2.3). Genes: pyrC (VEZ01S_21_01170, U3CPC4)
  (S)-dihydroorotate + H2O = N-carbamoyl-L-aspartate + H(+) [RHEA:24296]

Sub-pathway: orotate from (S)-dihydroorotate (quinone route)
Step 1 of 1: dihydroorotate dehydrogenase (quinone) (EC 1.3.5.2). Genes: pyrD (VEZ01S_59_00100, U3ANA8)
  (S)-dihydroorotate + a quinone = orotate + a quinol [RHEA:30187]

Sub-pathway: UMP from orotate
Step 1 of 2: orotate phosphoribosyltransferase (EC 2.4.2.10). Genes: pyrE (VEZ01S_45_00770, U3ALZ4)
  orotidine 5'-phosphate + diphosphate = orotate + 5-phospho-alpha-D-ribose 1-diphosphate [RHEA:10380]
Step 2 of 2: orotidine-5'-phosphate decarboxylase (EC 4.1.1.23). Genes: pyrF (VEZ01S_08_00030, U3B0F6)
  orotidine 5'-phosphate + H(+) = UMP + CO2 [RHEA:11596]
